Pathway: Porphyrin metabolism - Sorghum bicolor (sorghum)
KEGG pathway sbi00860
Organism: Sorghum bicolor (sorghum) (Eukaryotes > Plants > Monocots > Grass family)
Genes are placed on KEGG's reference pathway by orthology. The organism may not use every step.
Class: Metabolism > Metabolism of cofactors and vitamins

[Heme biosynthesis, plants and bacteria, glutamate => heme (module M00121, complete in this genome)]
(1) L-Glutamate => L-Glutamyl-tRNA(Glu). tRNA(Glu) + L-Glutamate + ATP <=> L-Glutamyl-tRNA(Glu) + Diphosphate + AMP (R05578, EC 6.1.1.17). Catalysed by glutamyl-tRNA synthetase: 8068257, 8070494, 8085509.
(2) L-Glutamyl-tRNA(Glu) => (S)-4-Amino-5-oxopentanoate. L-Glutamyl-tRNA(Glu) + NADPH + H+ <=> (S)-4-Amino-5-oxopentanoate + tRNA(Glu) + NADP+ (R04109, EC 1.2.1.70). Catalysed by glutamyl-tRNA reductase: 8067086, 8079551.
(3) (S)-4-Amino-5-oxopentanoate => 5-Aminolevulinate. 5-Aminolevulinate <=> (S)-4-Amino-5-oxopentanoate (R02272, EC 5.4.3.8). Catalysed by glutamate-1-semialdehyde 2,1-aminomutase: 110430175.
(4) 5-Aminolevulinate => Porphobilinogen. 2 5-Aminolevulinate <=> Porphobilinogen + 2 H2O (R00036, EC 4.2.1.24). Catalysed by porphobilinogen synthase: 110431267.
(5) Porphobilinogen => Hydroxymethylbilane. 4 Porphobilinogen + H2O <=> Hydroxymethylbilane + 4 Ammonia (R00084, EC 2.5.1.61). Catalysed by hydroxymethylbilane synthase: 8076112, 8077172.
(6) Hydroxymethylbilane => Uroporphyrinogen III. Hydroxymethylbilane <=> Uroporphyrinogen III + H2O (R03165, EC 4.2.1.75). Catalysed by uroporphyrinogen-III synthase: 8057650.
(7) Uroporphyrinogen III => Coproporphyrinogen III. Uroporphyrinogen III <=> Coproporphyrinogen III + 4 CO2 (R03197, EC 4.1.1.37). Catalysed by uroporphyrinogen decarboxylase: 8054902, 8082327.
(8) Coproporphyrinogen III => Protoporphyrinogen IX. Coproporphyrinogen III + Oxygen <=> Protoporphyrinogen IX + 2 CO2 + 2 H2O (R03220, EC 1.3.3.3). Catalysed by coproporphyrinogen III oxidase: 8063950, 8085159.
(9) Protoporphyrinogen IX => Protoporphyrin. Protoporphyrinogen IX + 3 Oxygen <=> Protoporphyrin + 3 Hydrogen peroxide (R03222, EC 1.3.3.4). Catalysed by protoporphyrinogen/coproporphyrinogen III oxidase: 8073702, 8078135.
(10) Protoporphyrin => Heme. Protoporphyrin + Fe2+ <=> Heme + 2 H+ (R00310, EC 4.98.1.1). Catalysed by protoporphyrin/coproporphyrin ferrochelatase: 8064288, 8064655, 8085179.

[Heme biosynthesis, bacteria, glutamyl-tRNA => coproporphyrin III => heme (module M00926, partly present)]
(1) L-Glutamyl-tRNA(Glu) => (S)-4-Amino-5-oxopentanoate. Reaction R04109 (8067086, 8079551), as in step 2 of module M00121.
(2) (S)-4-Amino-5-oxopentanoate => 5-Aminolevulinate. Reaction R02272 (110430175), as in step 3 of module M00121.
(3) 5-Aminolevulinate => Porphobilinogen. Reaction R00036 (110431267), as in step 4 of module M00121.
(4) Porphobilinogen => Hydroxymethylbilane. Reaction R00084 (8076112, 8077172), as in step 5 of module M00121.
(5) Hydroxymethylbilane => Uroporphyrinogen III. Reaction R03165 (8057650), as in step 6 of module M00121.
(6) Uroporphyrinogen III => Coproporphyrinogen III. Reaction R03197 (8054902, 8082327), as in step 7 of module M00121.
(7) Coproporphyrinogen III => Coproporphyrin III. Coproporphyrinogen III + 3 Oxygen <=> Coproporphyrin III + 3 Hydrogen peroxide (R04178, EC 1.3.3.15). Catalysed by protoporphyrinogen/coproporphyrinogen III oxidase: 8073702, 8078135.
(8) Coproporphyrin III => Fe-coproporphyrin III. Fe-coproporphyrin III + 2 H+ <=> Coproporphyrin III + Fe2+ (R11329, EC 4.99.1.9). Catalysed by protoporphyrin/coproporphyrin ferrochelatase: 8064288, 8064655, 8085179.
(9) Fe-coproporphyrin III => Heme. Reaction R11522. No gene is listed for this step.

[Siroheme biosynthesis, glutamyl-tRNA => siroheme (module M00846, partly present)]
(1) L-Glutamyl-tRNA(Glu) => (S)-4-Amino-5-oxopentanoate. Reaction R04109 (8067086, 8079551), as in step 2 of module M00121.
(2) (S)-4-Amino-5-oxopentanoate => 5-Aminolevulinate. Reaction R02272 (110430175), as in step 3 of module M00121.
(3) 5-Aminolevulinate => Porphobilinogen. Reaction R00036 (110431267), as in step 4 of module M00121.
(4) Porphobilinogen => Hydroxymethylbilane. Reaction R00084 (8076112, 8077172), as in step 5 of module M00121.
(5) Hydroxymethylbilane => Uroporphyrinogen III. Reaction R03165 (8057650), as in step 6 of module M00121.
(6) Uroporphyrinogen III => Precorrin 2. 2 S-Adenosyl-L-methionine + Uroporphyrinogen III <=> 2 S-Adenosyl-L-homocysteine + Precorrin 2 (R03194, EC 2.1.1.107). Catalysed by uroporphyrin-III C-methyltransferase: 8084878.
(7) Precorrin 2 => Sirohydrochlorin. Reaction R03947. No gene is listed for this step.
(8) Sirohydrochlorin => Siroheme. Siroheme + 2 H+ <=> Fe2+ + Sirohydrochlorin (R02864, EC 4.99.1.4). Catalysed by sirohydrochlorin ferrochelatase: 8081646.

[Further reactions]
Uroporphyrinogen I => Coproporphyrinogen I. Uroporphyrinogen I <=> Coproporphyrinogen I + 4 CO2 (R04972, EC 4.1.1.37). Catalysed by uroporphyrinogen decarboxylase: 8054902, 8082327.
Protoporphyrin => Magnesium protoporphyrin. ATP + Protoporphyrin + Magnesium cation + H2O <=> ADP + Orthophosphate + Magnesium protoporphyrin + 2 H+ (R03877, EC 6.6.1.1). Catalysed by magnesium chelatase subunit H: 8085857; magnesium chelatase subunit D: 8057398; magnesium chelatase subunit I: 8079870.
Magnesium protoporphyrin => Magnesium protoporphyrin monomethyl ester. S-Adenosyl-L-methionine + Magnesium protoporphyrin <=> S-Adenosyl-L-homocysteine + Magnesium protoporphyrin monomethyl ester (R04237, EC 2.1.1.11). Catalysed by magnesium-protoporphyrin O-methyltransferase: 8069064.
Magnesium protoporphyrin monomethyl ester => 13(1)-Hydroxy-magnesium-protoporphyrin IX 13-monomethyl ester. Magnesium protoporphyrin monomethyl ester + NADPH + H+ + Oxygen <=> 13(1)-Hydroxy-magnesium-protoporphyrin IX 13-monomethyl ester + NADP+ + H2O (R06265, EC 1.14.13.81). Catalysed by magnesium-protoporphyrin IX monomethyl ester (oxidative) cyclase: 8074544.
13(1)-Hydroxy-magnesium-protoporphyrin IX 13-monomethyl ester => 13(1)-Oxo-magnesium-protoporphyrin IX 13-monomethyl ester. 13(1)-Hydroxy-magnesium-protoporphyrin IX 13-monomethyl ester + NADPH + H+ + Oxygen <=> 13(1)-Oxo-magnesium-protoporphyrin IX 13-monomethyl ester + NADP+ + 2 H2O (R06266, EC 1.14.13.81). Catalysed by magnesium-protoporphyrin IX monomethyl ester (oxidative) cyclase: 8074544.
13(1)-Oxo-magnesium-protoporphyrin IX 13-monomethyl ester => Divinylprotochlorophyllide. 13(1)-Oxo-magnesium-protoporphyrin IX 13-monomethyl ester + NADPH + H+ + Oxygen <=> Divinylprotochlorophyllide + NADP+ + 2 H2O (R06267, EC 1.14.13.81). Catalysed by magnesium-protoporphyrin IX monomethyl ester (oxidative) cyclase: 8074544.
Protochlorophyllide => Chlorophyllide. Chlorophyllide + NADP+ <=> Protochlorophyllide + NADPH + H+ (R03845, EC 1.3.1.33). Catalysed by protochlorophyllide reductase: 8065810, 8076468.
Chlorophyllide => Chlorophyll a. Chlorophyllide + Phytyl diphosphate <=> Chlorophyll a + Diphosphate (R06284, EC 2.5.1.62). Catalysed by chlorophyll/bacteriochlorophyll a synthase: 8061338.
Chlorophyll a => Chlorophyllide. Chlorophyll a + H2O <=> Chlorophyllide + Phytol (R05618, EC 3.1.1.14). Catalysed by chlorophyllase: 8057813, 8059442, 8062553.
Chlorophyllide => 7(1)-Hydroxychlorophyllide a. Chlorophyllide + Oxygen + NADPH + H+ <=> 7(1)-Hydroxychlorophyllide a + H2O + NADP+ (R08203, EC 1.14.13.122). Catalysed by chlorophyllide a oxygenase: 8077402.
7(1)-Hydroxychlorophyllide a => Chlorophyllide b. 7(1)-Hydroxychlorophyllide a + Oxygen + NADPH + H+ <=> Chlorophyllide b + 2 H2O + NADP+ (R08204, EC 1.14.13.122). Catalysed by chlorophyllide a oxygenase: 8077402.
Chlorophyllide b => 7(1)-Hydroxychlorophyllide a. 7(1)-Hydroxychlorophyllide a + NAD+ <=> Chlorophyllide b + NADH + H+ (R08914, EC 1.1.1.294). Catalysed by chlorophyll(ide) b reductase: 8056782, 8081366.
Chlorophyllide => Pheophorbide a. Chlorophyllide + 2 H+ <=> Pheophorbide a + Magnesium cation (R09033, EC 4.99.1.10). Catalysed by magnesium dechelatase: 8054896, 8073690.
Pheophorbide a => Red chlorophyll catabolite. Pheophorbide a + 2 Reduced ferredoxin + 2 H+ + Oxygen <=> Red chlorophyll catabolite + 2 Oxidized ferredoxin (R08921, EC 1.14.15.17). Catalysed by pheophorbide a oxygenase: 8085484.
Red chlorophyll catabolite => Primary fluorescent chlorophyll catabolite. Primary fluorescent chlorophyll catabolite + 2 Oxidized ferredoxin <=> Red chlorophyll catabolite + 2 Reduced ferredoxin + 2 H+ (R09032, EC 1.3.7.12). Catalysed by red chlorophyll catabolite reductase: 8062831, 8068743, 8079617.
Bacteriochlorophyllide b => Geranylgeranyl bacteriochlorophyllide b. Bacteriochlorophyllide b + Geranylgeranyl diphosphate <=> Geranylgeranyl bacteriochlorophyllide b + Diphosphate (R11517, EC 2.5.1.133). Catalysed by chlorophyll/bacteriochlorophyll a synthase: 8061338.
Geranylgeranyl bacteriochlorophyllide b => Bacteriochlorophyll b. Geranylgeranyl bacteriochlorophyllide b + 3 NADPH + 3 H+ <=> Bacteriochlorophyll b + 3 NADP+ (R11518, EC 1.3.1.111). Catalysed by geranylgeranyl diphosphate/geranylgeranyl-bacteriochlorophyllide a reductase: 8075711, 8085832.
Bacteriochlorophyllide a => Geranylgeranyl bacteriochlorophyllide a. Geranylgeranyl diphosphate + Bacteriochlorophyllide a <=> Geranylgeranyl bacteriochlorophyllide a + Diphosphate (R11514, EC 2.5.1.133). Catalysed by chlorophyll/bacteriochlorophyll a synthase: 8061338.
Geranylgeranyl bacteriochlorophyllide a => Bacteriochlorophyll a. Bacteriochlorophyll a + 3 NADP+ <=> Geranylgeranyl bacteriochlorophyllide a + 3 NADPH + 3 H+ (R11226, EC 1.3.1.111). Catalysed by geranylgeranyl diphosphate/geranylgeranyl-bacteriochlorophyllide a reductase: 8075711, 8085832.
Chlorophyllide b => 7(1)-Hydroxychlorophyllide a. 7(1)-Hydroxychlorophyllide a + NADP+ <=> Chlorophyllide b + NADPH + H+ (R08915, EC 1.1.1.294). Catalysed by chlorophyll(ide) b reductase: 8056782, 8081366.
Chlorophyllide b => Chlorophyll b. Chlorophyllide b + Phytyl diphosphate <=> Chlorophyll b + Diphosphate (R09067, EC 2.5.1.62). Catalysed by chlorophyll/bacteriochlorophyll a synthase: 8061338.
Chlorophyll b => Chlorophyllide b. Chlorophyll b + H2O <=> Chlorophyllide b + Phytol (R09068, EC 3.1.1.14). Catalysed by chlorophyllase: 8057813, 8059442, 8062553.
Chlorophyll b => 7(1)-Hydroxychlorophyll a. 7(1)-Hydroxychlorophyll a + NAD+ <=> Chlorophyll b + NADH + H+ (R09069, EC 1.1.1.294). Catalysed by chlorophyll(ide) b reductase: 8056782, 8081366.
7(1)-Hydroxychlorophyll a => Chlorophyll a. 7(1)-Hydroxychlorophyll a + 2 Reduced ferredoxin + 2 H+ <=> Chlorophyll a + 2 Oxidized ferredoxin + H2O (R09071, EC 1.17.7.2). Catalysed by 7-hydroxymethyl chlorophyll a reductase: 8054816.
Chlorophyll a => Pheophytin a. Chlorophyll a + 2 H+ <=> Pheophytin a + Magnesium cation (R08584, EC 4.99.1.10). Catalysed by magnesium dechelatase: 8054896, 8073690.
Chlorophyll b => 7(1)-Hydroxychlorophyll a. 7(1)-Hydroxychlorophyll a + NADP+ <=> Chlorophyll b + NADPH + H+ (R09070, EC 1.1.1.294). Catalysed by chlorophyll(ide) b reductase: 8056782, 8081366.
Divinylprotochlorophyllide => Divinyl chlorophyllide a. Divinyl chlorophyllide a + NADP+ <=> Divinylprotochlorophyllide + NADPH + H+ (R06286, EC 1.3.1.33). Catalysed by protochlorophyllide reductase: 8065810, 8076468.
Divinyl chlorophyllide a => Chlorophyllide. Divinyl chlorophyllide a + NADPH + H+ <=> Chlorophyllide + NADP+ (R06272, EC 1.3.1.75). Catalysed by divinyl chlorophyllide a 8-vinyl-reductase: 8082294.
Divinylprotochlorophyllide => Protochlorophyllide. Divinylprotochlorophyllide + NADPH + H+ <=> Protochlorophyllide + NADP+ (R06896, EC 1.3.1.75). Catalysed by divinyl chlorophyllide a 8-vinyl-reductase: 8082294.
Fe2+ => Fe3+. Oxygen + 4 Fe2+ + 4 H+ <=> 4 Fe3+ + 2 H2O (R00078, EC 1.16.3.1). Catalysed by ferritin heavy chain: 110435665, 110437661; frataxin: 8054718, 8064041.
Biliverdin => (3Z)-Phytochromobilin. (3Z)-Phytochromobilin + 2 Oxidized ferredoxin <=> Biliverdin + 2 Reduced ferredoxin (R03678, EC 1.3.7.4). Catalysed by phytochromobilin:ferredoxin oxidoreductase: 8081332.
Heme => Heme O. Heme + H2O + trans,trans-Farnesyl diphosphate <=> Heme O + Diphosphate (R07411, EC 2.5.1.141). Catalysed by heme o synthase: 8082120.
Heme O => Heme A. Heme O + H2O + 2 Acceptor <=> Heme A + 2 Reduced acceptor (R07412, EC 1.17.99.9). Catalysed by heme a synthase: 8055225.
Heme => Biliverdin + Fe2+. Heme + 6 Reduced ferredoxin + 3 Oxygen + 6 H+ <=> Biliverdin + Fe2+ + CO + 6 Oxidized ferredoxin + 3 H2O (R11579, EC 1.14.15.20). Catalysed by heme oxygenase (biliverdin-producing, ferredoxin): 8065066, 8065071.

[Modules complete in this genome]
Heme biosynthesis, plants and bacteria, glutamate => heme (M00121)
